Organism: Setaria italica
Source: MapMan bin assignment (PLAZA 5.0)

Genes assigned to this bin (1):
- Seita.1G316200

MapMan bin: Protein translocation > nucleus > nucleocytoplasmic transport > nuclear pore complex (NPC) > nuclear basket > nucleoporin (NUA)
Identifier: 23.5.1.1.5.2
Parent bin: Protein translocation > nucleus > nucleocytoplasmic transport > nuclear pore complex (NPC) > nuclear basket
